MapMan bin: Protein homeostasis > autophagy > initiation complex > accessory component ATG13
Species: Arabidopsis thaliana
Database: MapMan bin assignment (PLAZA 5.0)
Identifier: 19.3.1.2
Parent bin: Protein homeostasis > autophagy > initiation complex

Genes assigned to this bin (2):
- AT3G18770 (Autophagy-related protein 13)
- ATG13 (Autophagy-related protein 13)
